# Protein modification > phosphorylation > CK protein kinase superfamily > protein kinase (MLK)

Organism: Trifolium pratense
Source: MapMan bin assignment (PLAZA 5.0)

Genes assigned to this bin (6):
- TPR.G10422
- TPR.G10798
- TPR.G15092
- TPR.G24503
- TPR.G32249
- TPR.G5906

Identifier: 18.4.4.2
Parent bin: Protein modification > phosphorylation > CK protein kinase superfamily
